Organism: Pachysolen tannophilus NRRL Y-2460. Proteins placed by automatic annotation (unreviewed entries).

Sub-pathway: S-methyl-5-thio-alpha-D-ribose 1-phosphate from S-methyl-5'-thioadenosine (phosphorylase route)
Step 1 of 1: S-methyl-5'-thioadenosine phosphorylase (EC 2.4.2.28). Genes: MEU1 (PACTADRAFT_16638, A0A1E4TXQ8)
  S-methyl-5'-thioadenosine + phosphate = 5-(methylsulfanyl)-alpha-D-ribose 1-phosphate + adenine [RHEA:11852]

Sub-pathway: L-methionine from S-methyl-5-thio-alpha-D-ribose 1-phosphate
Step 2 of 6: methylthioribulose 1-phosphate dehydratase (EC 4.2.1.109). Genes: MDE1 (PACTADRAFT_31892, A0A1E4U3D4)
  5-(methylsulfanyl)-D-ribulose 1-phosphate = 5-methylsulfanyl-2,3-dioxopentyl phosphate + H2O [RHEA:15549]
Step 5 of 6: acireductone dioxygenase (Fe(2+)-requiring) (EC 1.13.11.54); acireductone dioxygenase (Ni(2+)-requiring) (EC 1.13.11.53). Genes: ADI1 (PACTADRAFT_51978, A0A1E4TNT1)
  1,2-dihydroxy-5-(methylsulfanyl)pent-1-en-3-one + O2 = 4-methylsulfanyl-2-oxobutanoate + formate + 2 H(+) [RHEA:24504]
  1,2-dihydroxy-5-(methylsulfanyl)pent-1-en-3-one + O2 = 3-(methylsulfanyl)propanoate + CO + formate + 2 H(+) [RHEA:14161]

Pathway: L-methionine biosynthesis via salvage pathway (amino-acid biosynthesis) in Pachysolen tannophilus NRRL Y-2460.
